CTP biosynthesis via salvage pathway in Shewanella violacea DSS12

Class: Pyrimidine metabolism. Proteins placed by automatic annotation (unreviewed entries).

Sub-pathway: CTP from cytidine
Step 1 of 3: uridine/cytidine kinase (EC 2.7.1.48). Genes: udk (SVI_2576, D4ZLJ8)
  cytidine + ATP = CMP + ADP + H(+) [RHEA:24674]
  uridine + ATP = UMP + ADP + H(+) [RHEA:16825]
